Organism: Magnolia biondii
Source: MapMan bin assignment (PLAZA 5.0)

Component eIF4E (1):
MBI15_g07477_MAGBIO

MapMan bin: Protein biosynthesis > translation initiation > mRNA loading > eIF4F mRNA unwinding complex
Identifier: 17.4.2.3
Parent bin: Protein biosynthesis > translation initiation > mRNA loading
Child terms with annotated genes: Protein biosynthesis > translation initiation > mRNA loading > eIF4F mRNA unwinding complex > component eIF4E (1)
